Regulon: Oropetium_20150105_11941 targets
Species: Oropetium thomaeum
Database: PlantRegMap
Method: promoter scan with the factor's binding motif, no further support

Genes with the motif in their promoter (126):
Oropetium_20150105_00021, Oropetium_20150105_00117, Oropetium_20150105_00183, Oropetium_20150105_00199, Oropetium_20150105_00243, Oropetium_20150105_00262, Oropetium_20150105_00326, Oropetium_20150105_00578, Oropetium_20150105_00760, Oropetium_20150105_01033, Oropetium_20150105_01509, Oropetium_20150105_01651, Oropetium_20150105_01652, Oropetium_20150105_02098, Oropetium_20150105_02425, Oropetium_20150105_02581, Oropetium_20150105_02630, Oropetium_20150105_03047, Oropetium_20150105_03065, Oropetium_20150105_03477, Oropetium_20150105_03661, Oropetium_20150105_03749, Oropetium_20150105_04065, Oropetium_20150105_04194, Oropetium_20150105_05493,
Oropetium_20150105_05533, Oropetium_20150105_05785, Oropetium_20150105_06330, Oropetium_20150105_06355, Oropetium_20150105_06368, Oropetium_20150105_06754, Oropetium_20150105_06817, Oropetium_20150105_06862, Oropetium_20150105_07150, Oropetium_20150105_07151, Oropetium_20150105_07226, Oropetium_20150105_07367, Oropetium_20150105_07373, Oropetium_20150105_07578, Oropetium_20150105_08010, Oropetium_20150105_08174, Oropetium_20150105_09198, Oropetium_20150105_09231, Oropetium_20150105_09260, Oropetium_20150105_09359, Oropetium_20150105_09618, Oropetium_20150105_10603, Oropetium_20150105_10640, Oropetium_20150105_10731, Oropetium_20150105_11359,
Oropetium_20150105_11439, Oropetium_20150105_11506, Oropetium_20150105_11899, Oropetium_20150105_11959, Oropetium_20150105_12219, Oropetium_20150105_12414, Oropetium_20150105_12714, Oropetium_20150105_12777, Oropetium_20150105_13519, Oropetium_20150105_13520, Oropetium_20150105_13931, Oropetium_20150105_13958, Oropetium_20150105_14220, Oropetium_20150105_14292, Oropetium_20150105_14507, Oropetium_20150105_14933, Oropetium_20150105_15398, Oropetium_20150105_15428, Oropetium_20150105_15688, Oropetium_20150105_15727, Oropetium_20150105_15745, Oropetium_20150105_16600, Oropetium_20150105_16757, Oropetium_20150105_16817, Oropetium_20150105_16857,
Oropetium_20150105_17109, Oropetium_20150105_17237, Oropetium_20150105_17316, Oropetium_20150105_17355, Oropetium_20150105_17736, Oropetium_20150105_17841, Oropetium_20150105_18002, Oropetium_20150105_18228, Oropetium_20150105_18446, Oropetium_20150105_18455, Oropetium_20150105_18457, Oropetium_20150105_19446, Oropetium_20150105_20024, Oropetium_20150105_20152, Oropetium_20150105_20275, Oropetium_20150105_20311, Oropetium_20150105_20431, Oropetium_20150105_20454, Oropetium_20150105_20481, Oropetium_20150105_21509, Oropetium_20150105_21783, Oropetium_20150105_21784, Oropetium_20150105_22063, Oropetium_20150105_22420, Oropetium_20150105_22728,
Oropetium_20150105_23291, Oropetium_20150105_23344, Oropetium_20150105_24003, Oropetium_20150105_24051, Oropetium_20150105_24253, Oropetium_20150105_24296, Oropetium_20150105_24512, Oropetium_20150105_24854, Oropetium_20150105_25159, Oropetium_20150105_25177, Oropetium_20150105_25720, Oropetium_20150105_25778, Oropetium_20150105_26109, Oropetium_20150105_26197, Oropetium_20150105_26211, Oropetium_20150105_26465, Oropetium_20150105_26519, Oropetium_20150105_26783, Oropetium_20150105_26890, Oropetium_20150105_27130, Oropetium_20150105_27191, Oropetium_20150105_27269, Oropetium_20150105_27657, Oropetium_20150105_27775, Oropetium_20150105_27893,
Oropetium_20150105_28351
